Biotin metabolism - Erysipelothrix piscisicarius
KEGG pathway eri00780
Organism: Erysipelothrix piscisicarius (Prokaryotes > Bacteria > other Bacillota > Erysipelothrix)
Projected from a reference pathway through KEGG orthologs, so not all of it need apply to this organism.
Class: Metabolism > Metabolism of cofactors and vitamins

Biotin (vitamin H or vitamin B7) is the essential cofactor of biotin-dependent carboxylases, such as pyruvate carboxylase and acetyl-CoA carboxylase. Mammals cannot synthesize biotin, while in bacteria, fungi, and plants it is synthesized from pimelate thioester through different pathways. In E. coli and many organisms, pimelate thioester is derived from malonyl-ACP. The pathway starts with the methylation to malonyl-ACP methyl ester, followed by the fatty acid chain elongation cycle to form pimeloyl-ACP methyl ester, which is then demethylated to form pimeloyl-ACP. Pimeloyl-ACP is converted to biotin through the final four steps in the biotin bicyclic ring assembly, which are conserved among biotin-producing organisms. In B. subtilis, biotin is derived from pimeloyl-ACP formed by oxidative cleavage of long-chain acyl-ACPs. Some bacteria synthesize biotin from pimeloyl-CoA derived from pimelate. Biotin is covalently attached to biotin-dependent carboxylase by biotin protein ligase, also known as holocarboxylase synthase in mammals, to form an active holocarboxylase. After degradation of the biotinylated carboxylase into biocytin, it is further degraded by biotinidase to release free biotin, which is recycled in holocarboxylase synthesis. Biotin is catabolized by beta-oxidation of the valeric acid side chain or oxidation of sulfur in the heterocyclic ring.

Reactions
Biotin => Biotinyl-5'-AMP. ATP + Biotin <=> Diphosphate + Biotinyl-5'-AMP (R01074, EC 6.3.4.15). Catalysed by BirA family transcriptional regulator, biotin operon repressor / biotin---[acetyl-CoA-carboxylase] ligase: EEI45_06395.
Biotinyl-5'-AMP => Holo-[carboxylase]. Biotinyl-5'-AMP + Apo-[carboxylase] <=> AMP + Holo-[carboxylase] (R05145, EC 6.3.4.15). Catalysed by BirA family transcriptional regulator, biotin operon repressor / biotin---[acetyl-CoA-carboxylase] ligase: EEI45_06395.
